UDP-D-xylose biosynthesis

Organism: Vicia faba var. faba
Source: Plant Reactome R-VFA-1119563

Inferred computationally, by protein orthology, from the curated rice pathway; names of forms and residue numbers follow that pathway's proteins.

Part of: Carbohydrate metabolism

Steps:

(1) UDP-glucuronate decarboxylase
Inputs: UDP-GlcA
Outputs: UDP-Xyl + CO2
Location: cytosol
Catalysed by: UDP-glucuronate decarboxylase., UDP-glucuronate decarboxylase activity (EC 4.1.1.35)
Where:
  UDP-GlcA = UDP-alpha-D-glucuronate(3-)
  UDP-Xyl = UDP-alpha-D-xylose(2-)
  UDP-glucuronate decarboxylase. = any of Vfaba.Hedin2.R1.6g034600, Vfaba.Hedin2.R1.2g196280

Members (2): Vfaba.Hedin2.R1.2g196280, Vfaba.Hedin2.R1.6g034600